# Monobactam biosynthesis - Cytobacillus pseudoceanisediminis
KEGG pathway cpss00261
Organism: Cytobacillus pseudoceanisediminis (Prokaryotes > Bacteria > Bacilli > Cytobacillus)
Projected from a reference pathway through KEGG orthologs, so not all of it need apply to this organism.
Only part of this genome's gene assignments is listed here.
Class: Metabolism > Biosynthesis of other secondary metabolites

Reactions
* L-4-Hydroxyphenylglycine + L-Arginine + L-Serine => Nocardicin G. 5 ATP + 3 L-4-Hydroxyphenylglycine + L-Arginine + L-Serine + H2O <=> 5 AMP + 5 Diphosphate + Nocardicin G + L-4-Hydroxyphenylglycyl-L-arginine (R10880). Catalysed by MbtH protein: M5V91_17815.
* L-Aspartate => 4-Phospho-L-aspartate. ATP + L-Aspartate <=> ADP + 4-Phospho-L-aspartate (R00480, EC 2.7.2.4). Catalysed by aspartate kinase: dapG (M5V91_11540).
* Sulfate => Adenylyl sulfate. ATP + Sulfate <=> Diphosphate + Adenylyl sulfate (R00529, EC 2.7.7.4). Catalysed by sulfate adenylyltransferase: sat (M5V91_07650).
* Pyruvate + L-Aspartate 4-semialdehyde => (2S,4S)-4-Hydroxy-2,3,4,5-tetrahydrodipicolinate. L-Aspartate 4-semialdehyde + Pyruvate <=> (2S,4S)-4-Hydroxy-2,3,4,5-tetrahydrodipicolinate + H2O (R10147, EC 4.3.3.7). Catalysed by 4-hydroxy-tetrahydrodipicolinate synthase: dapA (M5V91_11535), dapA (M5V91_25050).
* (2S,4S)-4-Hydroxy-2,3,4,5-tetrahydrodipicolinate => 2,3,4,5-Tetrahydrodipicolinate. 2,3,4,5-Tetrahydrodipicolinate + NAD+ + H2O <=> (2S,4S)-4-Hydroxy-2,3,4,5-tetrahydrodipicolinate + NADH + H+ (R04198, EC 1.17.1.8). Catalysed by 4-hydroxy-tetrahydrodipicolinate reductase: dapB (M5V91_01590).
* (2S,4S)-4-Hydroxy-2,3,4,5-tetrahydrodipicolinate => 2,3,4,5-Tetrahydrodipicolinate. 2,3,4,5-Tetrahydrodipicolinate + NADP+ + H2O <=> (2S,4S)-4-Hydroxy-2,3,4,5-tetrahydrodipicolinate + NADPH + H+ (R04199, EC 1.17.1.8). Catalysed by 4-hydroxy-tetrahydrodipicolinate reductase: dapB.

Other genes on the map
* asd (M5V91_11545): aspartate-semialdehyde dehydrogenase [K00133; EC 1.2.1.11]
